A KEGG organism pathway
Organism: Nocardiopsis changdeensis (Prokaryotes > Bacteria > Actinomycetota > Nocardiopsis)
Genes are placed on KEGG's reference pathway by orthology. The organism may not use every step.
Only part of this genome's gene assignments is listed here.

## Reaction sequence 1 (genes listed for only part of it)
1) GTP => Formamidopyrimidine nucleoside triphosphate. GTP + H2O <=> Formamidopyrimidine nucleoside triphosphate (R00428, EC 3.5.4.16). Catalysed by GTP cyclohydrolase IA: folE (KGD84_07510), folE (KGD84_28775).
2) Formamidopyrimidine nucleoside triphosphate => 2,5-Diaminopyrimidine nucleoside triphosphate. Formamidopyrimidine nucleoside triphosphate + H2O <=> 2,5-Diaminopyrimidine nucleoside triphosphate + Formate (R05046, EC 3.5.4.16). Catalysed by GTP cyclohydrolase IA: folE.
3) 2,5-Diaminopyrimidine nucleoside triphosphate <=> 2,5-Diamino-6-(5'-triphosphoryl-3',4'-trihydroxy-2'-oxopentyl)-amino-4-oxopyrimidine (R05048, EC 3.5.4.16). Catalysed by GTP cyclohydrolase IA: folE.
4) 2,5-Diamino-6-(5'-triphosphoryl-3',4'-trihydroxy-2'-oxopentyl)-amino-4-oxopyrimidine => 7,8-Dihydroneopterin 3'-triphosphate. 7,8-Dihydroneopterin 3'-triphosphate + H2O <=> 2,5-Diamino-6-(5'-triphosphoryl-3',4'-trihydroxy-2'-oxopentyl)-amino-4-oxopyrimidine (R04639, EC 3.5.4.16). Catalysed by GTP cyclohydrolase IA: folE.
5) 7,8-Dihydroneopterin 3'-triphosphate => Dihydroneopterin phosphate. Reaction R04638.
6) Dihydroneopterin phosphate => 7,8-Dihydroneopterin. Reaction R04621.
  Alternative to steps 5-6: 7,8-Dihydroneopterin 3'-triphosphate => 7,8-Dihydroneopterin. 7,8-Dihydroneopterin 3'-triphosphate + 3 H2O <=> 7,8-Dihydroneopterin + 3 Orthophosphate (R04620, EC 3.1.3.1). Catalysed by alkaline phosphatase D: KGD84_13955, KGD84_16230.
7) 7,8-Dihydroneopterin => 6-(Hydroxymethyl)-7,8-dihydropterin. 7,8-Dihydroneopterin <=> Glycolaldehyde + 6-(Hydroxymethyl)-7,8-dihydropterin (R03504, EC 4.1.2.25). Catalysed by 7,8-dihydroneopterin aldolase/epimerase/oxygenase: folB (KGD84_28760).
8) 6-(Hydroxymethyl)-7,8-dihydropterin => 6-Hydroxymethyl-7,8-dihydropterin diphosphate. ATP + 6-(Hydroxymethyl)-7,8-dihydropterin <=> AMP + 6-Hydroxymethyl-7,8-dihydropterin diphosphate (R03503, EC 2.7.6.3). Catalysed by 2-amino-4-hydroxy-6-hydroxymethyldihydropteridine diphosphokinase: folK (KGD84_28755).
9) From the product of step 7: 6-(Hydroxymethyl)-7,8-dihydropterin => Dihydropteroate. 6-(Hydroxymethyl)-7,8-dihydropterin + 4-Aminobenzoate <=> Dihydropteroate + H2O (R03066, EC 2.5.1.15). Catalysed by dihydropteroate synthase: folP (KGD84_28770).
10) From the product of step 8: 6-Hydroxymethyl-7,8-dihydropterin diphosphate => Dihydropteroate. 6-Hydroxymethyl-7,8-dihydropterin diphosphate + 4-Aminobenzoate <=> Diphosphate + Dihydropteroate (R03067, EC 2.5.1.15). Catalysed by dihydropteroate synthase: folP.
11) Dihydropteroate => Dihydrofolate. ATP + Dihydropteroate + L-Glutamate <=> ADP + Orthophosphate + Dihydrofolate (R02237, EC 6.3.2.12, 6.3.2.17). Catalysed by dihydrofolate synthase / folylpolyglutamate synthase: KGD84_07965, KGD84_07970.
12) Dihydrofolate <=> Tetrahydrofolate. Reaction R00936 or R00939.

## Reaction sequence 2 (genes listed for only part of it)
1) GTP => Formamidopyrimidine nucleoside triphosphate. Reaction R00428 (folE), as in step 1 of reaction sequence 1.
2) Formamidopyrimidine nucleoside triphosphate => 2,5-Diaminopyrimidine nucleoside triphosphate. Reaction R05046 (folE), as in step 2 of reaction sequence 1.
3) 2,5-Diaminopyrimidine nucleoside triphosphate => 2,5-Diamino-6-(5'-triphosphoryl-3',4'-trihydroxy-2'-oxopentyl)-amino-4-oxopyrimidine. Reaction R05048 (folE), as in step 3 of reaction sequence 1.
4) 2,5-Diamino-6-(5'-triphosphoryl-3',4'-trihydroxy-2'-oxopentyl)-amino-4-oxopyrimidine => 7,8-Dihydroneopterin 3'-triphosphate. Reaction R04639 (folE), as in step 4 of reaction sequence 1.
5) 7,8-Dihydroneopterin 3'-triphosphate => 6-Carboxy-5,6,7,8-tetrahydropterin. 7,8-Dihydroneopterin 3'-triphosphate + H2O <=> 6-Carboxy-5,6,7,8-tetrahydropterin + Acetaldehyde + Triphosphate (R09959, EC 4.1.2.50). Catalysed by 6-pyruvoyltetrahydropterin/6-carboxytetrahydropterin synthase: KGD84_07520, KGD84_18860.
6) 6-Carboxy-5,6,7,8-tetrahydropterin => 7-Carboxy-7-carbaguanine. 6-Carboxy-5,6,7,8-tetrahydropterin <=> 7-Carboxy-7-carbaguanine + Ammonia (R10002, EC 4.3.99.3). Catalysed by 7-carboxy-7-deazaguanine synthase: KGD84_07515, KGD84_18865.
7) 7-Carboxy-7-carbaguanine => 7-Cyano-7-carbaguanine. Reaction R09978.
8) 7-Cyano-7-carbaguanine => 7-Aminomethyl-7-carbaguanine. Reaction R07605.

## Reaction sequence 3 (genes listed for only part of it)
1) GTP => (8S)-3',8-Cyclo-7,8-dihydroguanosine 5'-triphosphate. GTP + S-Adenosyl-L-methionine + Reduced acceptor <=> (8S)-3',8-Cyclo-7,8-dihydroguanosine 5'-triphosphate + 5'-Deoxyadenosine + L-Methionine + Acceptor (R09394, EC 4.1.99.22). Catalysed by GTP 3',8-cyclase: moaA (KGD84_21500).
2) (8S)-3',8-Cyclo-7,8-dihydroguanosine 5'-triphosphate => Precursor Z. (8S)-3',8-Cyclo-7,8-dihydroguanosine 5'-triphosphate + H2O <=> Precursor Z + Diphosphate (R11372, EC 4.6.1.17). Catalysed by cyclic pyranopterin monophosphate synthase: moaC (KGD84_04210).
3) Precursor Z => Molybdopterin. Precursor Z + 2 Thiocarboxy-[sulfur-carrier protein] <=> Molybdopterin + 2 Sulfur-carrier protein (R09395, EC 2.8.1.12). Catalysed by molybdopterin synthase catalytic subunit: KGD84_05470.
4) Molybdopterin => Adenylated molybdopterin. Reaction R09726.
5) Adenylated molybdopterin => Molybdoenzyme molybdenum cofactor. Adenylated molybdopterin + Molybdate <=> Molybdoenzyme molybdenum cofactor + AMP + H2O (R09735, EC 2.10.1.1). Catalysed by molybdopterin molybdotransferase: KGD84_04205, KGD84_08660, KGD84_12685.

## Further reactions
  GTP => 2,5-Diamino-6-(5-phospho-D-ribosylamino)pyrimidin-4(3H)-one. GTP + 4 H2O <=> Formate + 2,5-Diamino-6-(5-phospho-D-ribosylamino)pyrimidin-4(3H)-one + 2 Orthophosphate (R00425, EC 3.5.4.25). Catalysed by GTP cyclohydrolase II: KGD84_16865; 3,4-dihydroxy 2-butanone 4-phosphate synthase / GTP cyclohydrolase II: KGD84_23155.
  7,8-Dihydroneopterin 3'-triphosphate => 6-Pyruvoyltetrahydropterin. 7,8-Dihydroneopterin 3'-triphosphate <=> 6-Pyruvoyltetrahydropterin + Triphosphate (R04286, EC 4.2.3.12). Catalysed by 6-pyruvoyltetrahydropterin/6-carboxytetrahydropterin synthase: KGD84_07520, KGD84_18860.
  7,8-Dihydroneopterin => 7,8-Dihydroxanthopterin. 7,8-Dihydroneopterin + Oxygen <=> 7,8-Dihydroxanthopterin + Formate + Glycolaldehyde (R11037, EC 1.13.11.81). Catalysed by 7,8-dihydroneopterin aldolase/epimerase/oxygenase: folB.
  7,8-Dihydroneopterin <=> 7,8-Dihydromonapterin (R11073, EC 5.1.99.8). Catalysed by 7,8-dihydroneopterin aldolase/epimerase/oxygenase: folB.
  Tetrahydrofolate <=> THF-L-glutamate. ATP + Tetrahydrofolate + L-Glutamate <=> ADP + Orthophosphate + THF-L-glutamate (R00942, EC 6.3.2.17). Catalysed by dihydrofolate synthase / folylpolyglutamate synthase: KGD84_07965, KGD84_07970.
  4a-Hydroxytetrahydrobiopterin => Dihydrobiopterin. 4a-Hydroxytetrahydrobiopterin <=> Dihydrobiopterin + H2O (R04734, EC 4.2.1.96). Catalysed by 4a-hydroxytetrahydrobiopterin dehydratase: KGD84_16295.
  Chorismate => 4-Amino-4-deoxychorismate. Chorismate + L-Glutamine <=> 4-Amino-4-deoxychorismate + L-Glutamate (R01716, EC 2.6.1.85). Catalysed by para-aminobenzoate synthetase: pabB (KGD84_15415).
  THF-polyglutamate <=> THF-polyglutamate. ATP + THF-polyglutamate(n) + L-Glutamate <=> ADP + Orthophosphate + THF-polyglutamate(n+1) (R04241, EC 6.3.2.17). Catalysed by dihydrofolate synthase / folylpolyglutamate synthase: KGD84_07965, KGD84_07970.

Name of this pathway: Folate biosynthesis - Nocardiopsis changdeensis
KEGG pathway ncg00790
Class: Metabolism > Metabolism of cofactors and vitamins
